Transport, extracellular in Neisseria zoodegmatis DSM 21643
Subsystem of EMBL GEMs Neisseria zoodegmatis DSM 21643, a genome-scale metabolic model of Neisseria zoodegmatis DSM 21643. It holds 39 reactions and 20 genes.
The model file names no subsystems; reactions are grouped by the subsystem or pathway that their identifiers have in BiGG, VMH, KEGG or MetaCyc, so a group may be only a fragment of its pathway.

reaction | equation | compartment | EC | gene rule | PMID
ACALDt: Acetaldehyde reversible transport | Acetaldehyde [extracellular space] ⇌ Acetaldehyde [cytosol] | several | - | none (spontaneous) | -
AKGt2r: 2 oxoglutarate reversible transport via symport | 2-Oxoglutarate [extracellular space] + H+ [extracellular space] ⇌ 2-Oxoglutarate [cytosol] + H+ [cytosol] | several | - | WP_085363085.1 | -
ALAt2r: L alanine reversible transport via proton symport | L-Alanine [extracellular space] + H+ [extracellular space] ⇌ L-Alanine [cytosol] + H+ [cytosol] | several | - | WP_085355687.1 or WP_085363421.1 or WP_085363705.1 | -
ALAt4: Alanine-Sodium symporter | L-Alanine [extracellular space] + Sodium [extracellular space] → L-Alanine [cytosol] + Sodium [cytosol] | several | - | WP_085363421.1 | -
BZt: Benzoate transport (diffusion) | Benzoate [extracellular space] ⇌ Benzoate [cytosol] | several | - | none (spontaneous) | -
CHLt2: Choline transport via proton symport | Choline [extracellular space] + H+ [extracellular space] ⇌ Choline [cytosol] + H+ [cytosol] | several | - | WP_085363728.1 or WP_085363983.1 | -
CO2t: CO2 transporter via diffusion | CO2 [extracellular space] ⇌ CO2 [cytosol] | several | - | none (spontaneous) | -
DADNt2: Deoxyadenosine transport in via proton symport | Deoxyadenosine [extracellular space] + H+ [extracellular space] → Deoxyadenosine [cytosol] + H+ [cytosol] | several | - | WP_085364398.1 | -
DCYTt2: Deoxycytidine transport in via proton symport | Deoxycytidine [extracellular space] + H+ [extracellular space] → Deoxycytidine [cytosol] + H+ [cytosol] | several | - | WP_085364398.1 | -
D_LACt2: D lactate transport via proton symport | H+ [extracellular space] + D-Lactate [extracellular space] ⇌ H+ [cytosol] + D-Lactate [cytosol] | several | - | WP_085363843.1 | -
DRIBabc: Deoxyribose transport via ABC system | ATP [cytosol] + H2O [cytosol] + Deoxyribose [extracellular space] → ADP [cytosol] + H+ [cytosol] + Phosphate [cytosol] + Deoxyribose [cytosol] | several | - | - | -
DURIt2: Deoxyuridine transport in via proton symport | Deoxyuridine [extracellular space] + H+ [extracellular space] → Deoxyuridine [cytosol] + H+ [cytosol] | several | - | WP_085364398.1 | -
ETHAt: Ethanolamine transport via diffusion  extracellular | Ethanolamine [extracellular space] ⇌ Ethanolamine [cytosol] | several | - | - | -
GLCt2: D-glucose transport in via proton symport | D-Glucose [extracellular space] + H+ [extracellular space] → D-Glucose [cytosol] + H+ [cytosol] | several | - | WP_085362959.1 | -
GLYCLTt2r: Glycolate transport via proton symport, reversible | Glycolate [extracellular space] + H+ [extracellular space] ⇌ Glycolate [cytosol] + H+ [cytosol] | several | - | WP_085363843.1 | -
GLYt2r: Glycine reversible transport via proton symport | Glycine [extracellular space] + H+ [extracellular space] ⇌ Glycine [cytosol] + H+ [cytosol] | several | - | WP_085363421.1 | -
H2Ot: H2O transport via diffusion | H2O [extracellular space] ⇌ H2O [cytosol] | several | - | none (spontaneous) | -
H2St | Hydrogen sulfide [extracellular space] ⇌ Hydrogen sulfide [cytosol] | several | - | none (spontaneous) | -
IDONt2r: L-idonate transport via proton symport, reversible | H+ [extracellular space] + L-Idonate [extracellular space] ⇌ H+ [cytosol] + L-Idonate [cytosol] | several | 3.6.3 | WP_085363502.1 | -
INDOLEt2r: Indole transport via proton symport, reversible | H+ [extracellular space] + Indole [extracellular space] ⇌ H+ [cytosol] + Indole [cytosol] | several | - | WP_085362894.1 | -
Kt2r: Potassium reversible transport  via proton symport | H+ [extracellular space] + Potassium [extracellular space] → H+ [cytosol] + Potassium [cytosol] | several | - | WP_085363560.1 | -
L_LACt2r: L lactate reversible transport via proton symport | H+ [extracellular space] + L-Lactate [extracellular space] ⇌ H+ [cytosol] + L-Lactate [cytosol] | several | - | WP_085363843.1 | -
LYSt2r: L lysine reversible transport via proton symport | H+ [extracellular space] + L-Lysine [extracellular space] → H+ [cytosol] + L-Lysine [cytosol] | several | - | WP_085363536.1 | -
NAt3_1: Sodium proton antiporter  HNA is 11 | Sodium [cytosol] + H+ [extracellular space] → H+ [cytosol] + Sodium [extracellular space] | several | - | WP_085363474.1 | -
NAt3_15: Sodium proton antiporter (H:NA is 1.5) | 2 Sodium [cytosol] + 3 H+ [extracellular space] → 3 H+ [cytosol] + 2 Sodium [extracellular space] | several | - | WP_085364134.1 | -
NH4t: Ammonia reversible transport | Ammonium [extracellular space] ⇌ Ammonium [cytosol] | several | - | none (spontaneous) | -
NMNP: NMN permease | NMN [extracellular space] → NMN [cytosol] | several | - | - | -
NMNt7: NMN transport via NMN glycohydrolase | H2O [cytosol] + NMN [extracellular space] → H+ [cytosol] + Nicotinamide [cytosol] + Alpha-D-Ribose 5-phosphate [cytosol] | several | 3.2.2.14 | - | -
NOt: NO transport (diffusion) | Nitric oxide [extracellular space] ⇌ Nitric oxide [cytosol] | several | - | - | -
O2t: O2 transport  diffusion | O2 [extracellular space] ⇌ O2 [cytosol] | several | - | none (spontaneous) | -
PIt2r: Phosphate reversible transport via symport | H+ [extracellular space] + Phosphate [extracellular space] ⇌ H+ [cytosol] + Phosphate [cytosol] | several | - | WP_085363761.1 | -
PROt4: Na+/Proline-L symporter | Sodium [extracellular space] + L-Proline [extracellular space] → Sodium [cytosol] + L-Proline [cytosol] | several | - | WP_054598969.1 | -
SERt4: L-serine via sodium symport | Sodium [extracellular space] + L-Serine [extracellular space] → Sodium [cytosol] + L-Serine [cytosol] | several | - | WP_085364256.1 | -
SPMDt3: Spermidine transport out via proton antiport | Spermidine [cytosol] + H+ [extracellular space] → H+ [cytosol] + Spermidine [extracellular space] | several | - | WP_085363749.1 | -
SUCCt2r: Succinate transport via proton symport | H+ [extracellular space] + Succinate [extracellular space] ⇌ H+ [cytosol] + Succinate [cytosol] | several | - | WP_085363085.1 | -
THRt4: L-threonine  via sodium symport | Sodium [extracellular space] + L-Threonine [extracellular space] → Sodium [cytosol] + L-Threonine [cytosol] | several | - | WP_085364256.1 | -
URAt: Uracil transport via facilated diffusion | Uracil [extracellular space] ⇌ Uracil [cytosol] | several | - | WP_085363781.1 | -
UREAt: Urea transport via facilitate diffusion | Urea [extracellular space] ⇌ Urea [cytosol] | several | - | - | -
URIt2: Uridine transport in via proton symport | H+ [extracellular space] + Uridine [extracellular space] → H+ [cytosol] + Uridine [cytosol] | several | - | WP_085364398.1 | -